UMP biosynthesis via salvage pathway in Bifidobacterium pseudolongum PV8-2

Class: Pyrimidine metabolism. Proteins placed by automatic annotation (unreviewed entries).

Sub-pathway: UMP from uracil
Step 1 of 1: uracil phosphoribosyltransferase (EC 2.4.2.9). Genes: upp (AH67_00940, A0A0A7I8V2)
  UMP + diphosphate = 5-phospho-alpha-D-ribose 1-diphosphate + uracil [RHEA:13017]
